Glycine biosynthesis in Isosphaera pallida ATCC 43644

Class: Amino-acid biosynthesis. Proteins placed by automatic annotation (unreviewed entries).

Sub-pathway: glycine from L-serine
Step 1 of 1: glycine hydroxymethyltransferase (EC 2.1.2.1). Genes: glyA (Isop_2133, E8R4B1)
  (6R)-5,10-methylene-5,6,7,8-tetrahydrofolate + glycine + H2O = (6S)-5,6,7,8-tetrahydrofolate + L-serine [RHEA:15481]
